Sulfate assimilation in Strigops habroptila

Class: Sulfur metabolism. Proteins placed by automatic annotation (unreviewed entries).

Other members. Genes: PAPSS1 (A0A672UAW3), PAPSS2 (A0A672V7C1)
